Lipid metabolism > glycerolipid biosynthesis > phosphatidate > endoplasmic reticulum phosphatidate biosynthesis
Fragaria vesca, MapMan bin assignment (PLAZA 5.0)

Identifier: 5.2.1.2
Parent bin: Lipid metabolism > glycerolipid biosynthesis > phosphatidate
Child terms with annotated genes: Lipid metabolism > glycerolipid biosynthesis > phosphatidate > endoplasmic reticulum phosphatidate biosynthesis > NAD-dependent glycerol-3-phosphate dehydrogenase (5); Lipid metabolism > glycerolipid biosynthesis > phosphatidate > endoplasmic reticulum phosphatidate biosynthesis > glycerol-3-phosphate acyltransferase (GPAT4-8) (5); Lipid metabolism > glycerolipid biosynthesis > phosphatidate > endoplasmic reticulum phosphatidate biosynthesis > glycerol-3-phosphate acyltransferase (GPAT9) (2); Lipid metabolism > glycerolipid biosynthesis > phosphatidate > endoplasmic reticulum phosphatidate biosynthesis > lysophosphatidate acyltransferase (LPAT) (3)

Lipid metabolism > glycerolipid biosynthesis > phosphatidate > endoplasmic reticulum phosphatidate biosynthesis > NAD-dependent glycerol-3-phosphate dehydrogenase (5):
FvH4_7g02190, FvH4_6g24492, FvH4_6g24491, FvH4_7g02020, FvH4_6g22261

Lipid metabolism > glycerolipid biosynthesis > phosphatidate > endoplasmic reticulum phosphatidate biosynthesis > glycerol-3-phosphate acyltransferase (GPAT4-8) (5):
- FvH4_4g35510
- FvH4_6g11850
- FvH4_6g49610
- FvH4_7g14440
- FvH4_7g22870

Lipid metabolism > glycerolipid biosynthesis > phosphatidate > endoplasmic reticulum phosphatidate biosynthesis > glycerol-3-phosphate acyltransferase (GPAT9) (2):
FvH4_2g16380, FvH4_5g27680

Lipid metabolism > glycerolipid biosynthesis > phosphatidate > endoplasmic reticulum phosphatidate biosynthesis > lysophosphatidate acyltransferase (LPAT) (3):
- FvH4_2g08140
- FvH4_2g40310
- FvH4_6g23240
